Organism: Rhodoferax fermentans. Proteins placed by automatic annotation (unreviewed entries).

Member: 3-deoxy-8-phosphooctulonate synthase (EC 2.5.1.55). Genes: kdsA (RF819_01695, A0A1T1AN67)
  D-arabinose 5-phosphate + phosphoenolpyruvate + H2O = 3-deoxy-alpha-D-manno-2-octulosonate-8-phosphate + phosphate [RHEA:14053]

Pathway: lipopolysaccharide biosynthesis (bacterial outer membrane biogenesis) in Rhodoferax fermentans.
